3',5'-cyclic AMP degradation in Strigops habroptila

Class: Purine metabolism. Proteins placed by automatic annotation (unreviewed entries).

Sub-pathway: AMP from 3',5'-cyclic AMP
Step 1 of 1: 3',5'-cyclic-AMP phosphodiesterase (EC 3.1.4.53). Genes: PDE8B (A0A672UBI4), PDE4A (A0A672UNK9), ENSSHBG00005015488.1 (A0A672URN3), PDE4B (A0A672USK6), PDE4C (A0A672V1P8), ENSSHBG00005019894.1 (A0A672V8G1), PDE4D (A0A672VB61)
  3',5'-cyclic AMP + H2O = AMP + H(+) [RHEA:25277]
